Organism: Peptostreptococcus anaerobius 653-L. Proteins placed by automatic annotation (unreviewed entries).

Sub-pathway: L-homoserine from L-aspartate
Step 3 of 3: homoserine dehydrogenase (EC 1.1.1.3). Genes: HMPREF0631_0449 (D3MQM2)
  L-homoserine + NADP(+) = L-aspartate 4-semialdehyde + NADPH + H(+) [RHEA:15761]

Pathway: L-methionine biosynthesis via de novo pathway (amino-acid biosynthesis) in Peptostreptococcus anaerobius 653-L.
